Phenylalanine metabolism in Magnaporthe oryzae (strain 70-15 / ATCC MYA-4617 / FGSC 8958)
Subsystem of Path2Models BMID000000141944, a genome-scale metabolic model of Magnaporthe oryzae (strain 70-15 / ATCC MYA-4617 / FGSC 8958). It holds 13 reactions and 19 genes.
The model assigns no subsystems; reactions are grouped by the KEGG pathway of their KEGG reaction, so a group may be only a fragment of its pathway. Arrows are two-way because the pipeline did not curate directions.

1. L-Phenylalanine:2-oxoglutarate aminotransferase, EC 2.6.1.1, 2.6.1.24, 2.6.1.42, 2.6.1.5, 2.6.1.57, 2.6.1.58, 2.6.1.60, 2.6.1.7, 2.6.1.9
   2-oxoglutarate + L-phenylalanine <-> keto-phenylpyruvate + L-glutamate  (intracellular)
   Genes: MGG_09919 or MGG_04156 or MGG_06530
   KEGG R00694

2. Phenylpyruvate:oxygen oxidoreductase (hydroxylating,decarboxylating), EC 1.13.11.27
   CO(2) + (2-hydroxyphenyl)acetate <-> keto-phenylpyruvate + dioxygen  (intracellular)
   Genes: MGG_06691 or MGG_07780
   KEGG R01372

3. Phenethylamine:oxygen oxidoreductase (deaminating), EC 1.4.3.21, 1.4.3.22, 1.4.3.4, 1.4.3.6
   H2O + dioxygen + phenylethylamine <-> NH4(+) + hydrogen peroxide + phenylacetaldehyde  (intracellular)
   Genes: MGG_03332 or MGG_05808 or MGG_10751
   KEGG R02613

4. 2-phenylacetamide amidohydrolase, EC 3.5.1.4
   H(+) + H2O + 2-phenylacetamide <-> H(+) + NH4(+) + phenylacetate  (intracellular)
   Genes: MGG_01918 or MGG_03462 or MGG_05827 or MGG_11270
   KEGG R02540

5. L-phenylalanine:NAD+ oxidoreductase (deaminating), EC 1.4.1.20, 1.4.1.9
   H2O + NAD(+) + L-phenylalanine <-> H(+) + NADH(2-) + NH4(+) + keto-phenylpyruvate  (intracellular)
   Genes: MGG_04156 or MGG_06530 or MGG_09919
   KEGG R00688

6. Phenylacetaldehyde:NAD+ oxidoreductase, EC 1.2.1.39, 1.2.1.5
   H2O + phenylacetaldehyde + NAD(+) <-> 2 H(+) + NADH(2-) + phenylacetate  (intracellular)
   Genes: MGG_05008 or MGG_07270
   KEGG R02536

7. R05487, EC 1.14.13.-
   H2O + (2-hydroxyphenyl)acetate + NAD(+) <-> H(+) + NADH(2-) + dioxygen + phenylacetate  (intracellular)
   Genes: MGG_04684
   KEGG R05487

8. (S)-3-hydroxyacyl-CoA:NAD+ oxidoreductase, EC 1.1.1.157, 1.1.1.35
   H(+) + NADH(2-) + 3-oxoadipyl-CoA(5-) <-> 3-hydroxyadipyl-CoA + NAD(+)  (intracellular)
   Genes: MGG_04075
   KEGG R06941

9. (3S)-3-hydroxyacyl-CoA hydro-lyase, EC 4.2.1.17
   H2O + 2,3-didehydroadipoyl-CoA <-> 3-hydroxyadipyl-CoA  (intracellular)
   Genes: MGG_12868
   KEGG R06942

10. L-Phenylalanine:oxygen 2-oxidoreductase (decarboxylating), EC 1.11.1.21, 1.11.1.7
   dioxygen + L-phenylalanine <-> CO(2) + 2-phenylacetamide  (intracellular)
   Genes: MGG_04337 or MGG_09834
   KEGG R00698

11. L-Phenylalanine:oxygen oxidoreductase (deaminating), EC 1.4.3.2
   H2O + dioxygen + L-phenylalanine <-> NH4(+) + keto-phenylpyruvate + hydrogen peroxide  (intracellular)
   Genes: MGG_04156 or MGG_06530 or MGG_09919
   KEGG R00689

12. L-phenylalanine:pyruvate aminotransferase, EC 2.6.1.58
   pyruvate + L-phenylalanine <-> keto-phenylpyruvate + L-alanine zwitterion  (intracellular)
   Genes: MGG_04156 or MGG_06530 or MGG_09919
   KEGG R00692

13. Aldehyde:NADP+ oxidoreductase, EC 1.2.1.39, 1.2.1.5
   H2O + phenylacetaldehyde + NADP(+) <-> H(+) + H(+) + phenylacetate + NADPH  (intracellular)
   Genes: MGG_05008 or MGG_07270
   KEGG R02537

Genes: MGG_05008, MGG_07270, MGG_03332, MGG_05808, MGG_10751, MGG_06691, MGG_07780, MGG_09919, MGG_04156, MGG_06530, MGG_01918, MGG_03462, MGG_05827, MGG_11270, MGG_04684, MGG_04337, MGG_09834, MGG_04075, MGG_12868